(S)-lactate fermentation to propanoate, acetate and hydrogen in Chordaria linearis
Subsystem of 16bestgem Chordaria linearis, a genome-scale metabolic model of Chordaria linearis. It holds 7 reactions and 30 genes.

1. (S)-Malate hydro-lyase (FUMHYDR-RXN)
   (S)-malate <-> fumarate + H2O  (cytosol)
   Genes: (C_linearis_contig36_9153_1) or (C_linearis_contig28_6999_1) or (C_linearis_contig58_12742_1) or (C_linearis_contig60_13252_1) or (C_linearis_contig58_12742_1 and C_linearis_contig58_12743_1)

2. FRD (R601-RXN)
   a menaquinol + fumarate <-> a menaquinone + succinate  (cytosol)
   Genes: (C_linearis_contig3_7985_1) or (C_linearis_contig86_16190_1) or (C_linearis_contig1_238_1) or (C_linearis_contig74_15039_1) or (C_linearis_contig68_14155_1)

3. (S)-malate:NAD+ oxidoreductase (MALATE-DEH-RXN)
   (S)-malate + NAD+ <-> oxaloacetate + NADH + H+  (cytosol)
   Genes: (C_linearis_contig24_6061_1) or (C_linearis_contig64_13756_1) or (C_linearis_contig82_16009_1) or (C_linearis_contig23_5840_1) or (C_linearis_contig82_16009_1 and C_linearis_contig41_10354_1) or (C_linearis_contig2_4854_1) or (C_linearis_contig41_10354_1)

4. (R)-2-Methyl-3-oxopropanoyl-CoA CoA-carbonylmutase (METHYLMALONYL-COA-MUT-RXN)
   (R)-methylmalonyl-CoA <-> succinyl-CoA  (cytosol)
   Genes: (C_linearis_contig10_524_1) or (C_linearis_contig53_12200_1) or (C_linearis_contig37_9266_1) or (C_linearis_contig20_5261_1) or (C_linearis_contig17_4042_1) or (C_linearis_contig60_13231_1) or (C_linearis_contig13_2322_1) or (C_linearis_contig66_13921_1) or (C_linearis_contig22_5686_1)

5. Acetyl-CoA:orthophosphate acetyltransferase (PHOSACETYLTRANS-RXN)
   phosphate + acetyl-CoA <-> acetyl phosphate + CoA  (cytosol)
   Genes: (C_linearis_contig47_11113_1) or (C_linearis_contig67_14006_1)

6. Pyruvate:carbon-dioxide ligase (ADP-forming) (PYRUVATE-CARBOXYLASE-RXN)
   pyruvate + hydrogencarbonate + ATP -> H+ + oxaloacetate + ADP + phosphate  (cytosol)
   Genes: (C_linearis_contig16_3649_1) or (C_linearis_contig8_15712_1)

7. (S)-2-Methyl-3-oxopropanoyl-CoA carboxy-lyase (RXN-19738)
   (S)-methylmalonyl-CoA [cytosol] + H+ [extracellular] + Na+ [cytosol] -> CO2 [cytosol] + propanoyl-CoA [cytosol] + Na+ [extracellular]
   Genes: C_linearis_contig43_10643_1

Genes: C_linearis_contig36_9153_1, C_linearis_contig28_6999_1, C_linearis_contig58_12742_1, C_linearis_contig60_13252_1, C_linearis_contig58_12743_1, C_linearis_contig24_6061_1, C_linearis_contig64_13756_1, C_linearis_contig82_16009_1, C_linearis_contig23_5840_1, C_linearis_contig41_10354_1, C_linearis_contig2_4854_1, C_linearis_contig10_524_1, C_linearis_contig53_12200_1, C_linearis_contig37_9266_1, C_linearis_contig20_5261_1, C_linearis_contig17_4042_1, C_linearis_contig60_13231_1, C_linearis_contig13_2322_1, C_linearis_contig66_13921_1, C_linearis_contig22_5686_1, C_linearis_contig47_11113_1, C_linearis_contig67_14006_1, C_linearis_contig16_3649_1, C_linearis_contig8_15712_1, C_linearis_contig3_7985_1, C_linearis_contig86_16190_1, C_linearis_contig1_238_1, C_linearis_contig74_15039_1, C_linearis_contig68_14155_1, C_linearis_contig43_10643_1